Organism: Xylaria hypoxylon. Proteins placed by automatic annotation (unreviewed entries).

Sub-pathway: L-alanine and anthranilate from L-kynurenine
Step 1 of 1: kynureninase (EC 3.7.1.3). Genes: BNA5 (E0Z10_g1355, A0A4Z0Z7F1)
  L-kynurenine + H2O = anthranilate + L-alanine + H(+) [RHEA:16813]
  3-hydroxy-L-kynurenine + H2O = 3-hydroxyanthranilate + L-alanine + H(+) [RHEA:25143]

Pathway: L-kynurenine degradation (amino-acid degradation) in Xylaria hypoxylon.
